L-leucine degradation in Thinocorus orbignyianus

Class: Amino-acid degradation. Proteins placed by automatic annotation (unreviewed entries).

Sub-pathway: (S)-3-hydroxy-3-methylglutaryl-CoA from 3-isovaleryl-CoA
Step 1 of 3: isovaleryl-CoA dehydrogenase (EC 1.3.8.4); short-chain acyl-CoA dehydrogenase (EC 1.3.8.1). Genes: Ivd (THIORB_R00361, A0A7L1X641)
  3-methylbutanoyl-CoA + oxidized [electron-transfer flavoprotein] + H(+) = 3-methylbut-2-enoyl-CoA + reduced [electron-transfer flavoprotein] [RHEA:12276]
  hexanoyl-CoA + oxidized [electron-transfer flavoprotein] + H(+) = (2E)-hexenoyl-CoA + reduced [electron-transfer flavoprotein] [RHEA:43464]
  butanoyl-CoA + oxidized [electron-transfer flavoprotein] + H(+) = (2E)-butenoyl-CoA + reduced [electron-transfer flavoprotein] [RHEA:24004]
  pentanoyl-CoA + oxidized [electron-transfer flavoprotein] + H(+) = (2E)-pentenoyl-CoA + reduced [electron-transfer flavoprotein] [RHEA:43456]
Step 2 of 3: methylcrotonoyl-CoA carboxylase (EC 6.4.1.4). Genes: Mccc2_0 (THIORB_R07134, A0A7L1XDK0), Mccc2_1 (THIORB_R04016, A0A7L1XF66)
  3-methylbut-2-enoyl-CoA + hydrogencarbonate + ATP = 3-methyl-(2E)-glutaconyl-CoA + ADP + phosphate + H(+) [RHEA:13589]
